One subsystem of EMBL GEMs Arthrobacter agilis 4041, a genome-scale metabolic model of Arthrobacter agilis 4041: 52 reactions and 19 genes.
The model file names no subsystems; reactions are grouped by the subsystem or pathway that their identifiers have in BiGG, VMH, KEGG or MetaCyc, so a group may be only a fragment of its pathway.

1. Acyl-CoA dehydrogenase (butanoyl-CoA), EC 1.3.99.3
   Butanoyl-CoA + FAD <-> Crotonoyl-CoA + FADH2  (cytosol)
   Genes: WP_087075928.1

2. 3-hydroxyacyl-CoA dehydratase (3-hydroxybutanoyl-CoA), EC 4.2.1.55
   (S)-3-Hydroxybutanoyl-CoA <-> Crotonoyl-CoA + H2O  (cytosol)
   Genes: WP_087072572.1 or WP_087074482.1 or WP_087074494.1 or WP_087075864.1

3. Acyl-CoA dehydrogenase (hexanoyl-CoA), EC 1.3.99.3
   FAD + Hexanoyl-CoA (n-C6:0CoA) <-> FADH2 + Trans-Hex-2-enoyl-CoA  (cytosol)
   Genes: WP_087075928.1

4. 3-hydroxyacyl-CoA dehydratase (3-hydroxyhexanoyl-CoA), EC 4.2.1.74
   (S)-3-Hydroxyhexanoyl-CoA <-> H2O + Trans-Hex-2-enoyl-CoA  (cytosol)
   Genes: WP_087072572.1 or WP_087074482.1 or WP_087074494.1 or WP_087075864.1

5. Acyl-CoA dehydrogenase (octanoyl-CoA), EC 1.3.99.3
   FAD + Octanoyl-CoA (n-C8:0CoA) <-> FADH2 + Trans-Oct-2-enoyl-CoA  (cytosol)
   Genes: WP_087075928.1

6. 3-hydroxyacyl-CoA dehydratase (3-hydroxyoctanoyl-CoA), EC 4.2.1.74
   (S)-3-Hydroxyoctanoyl-CoA <-> H2O + Trans-Oct-2-enoyl-CoA  (cytosol)
   Genes: WP_087072572.1 or WP_087074482.1 or WP_087074494.1 or WP_087075864.1

7. Acyl-CoA dehydrogenase (dodecanoyl-CoA), EC 1.3.99.3
   Dodecanoyl-CoA (n-C12:0CoA) + FAD -> Trans-Dodec-2-enoyl-CoA + FADH2  (cytosol)
   Genes: WP_087075928.1

8. 3-hydroxyacyl-CoA dehydratase (3-hydroxydodecanoyl-CoA), EC 4.2.1.74
   (S)-3-Hydroxydodecanoyl-CoA <-> Trans-Dodec-2-enoyl-CoA + H2O  (cytosol)
   Genes: WP_087072572.1 or WP_087074494.1 or WP_087075864.1

9. Acyl-CoA dehydrogenase (tetradecanoyl-CoA), EC 1.3.99.3
   FAD + Tetradecanoyl-CoA (n-C14:0CoA) <-> FADH2 + Trans-Tetradec-2-enoyl-CoA  (cytosol)
   Genes: WP_087075928.1

10. 3-cis-2-trans-enoyl-CoA isomerase, EC 5.3.3.8
   Tetradecenoyl-CoA (n-C14:1CoA) <-> Trans-Tetradec-2-enoyl-CoA  (cytosol)
   Genes: WP_087072572.1 or WP_087074494.1 or WP_087075864.1

11. 3-hydroxyacyl-CoA dehydratase (3-hydroxytetradecanoyl-CoA), EC 4.2.1.74
   (S)-3-Hydroxytetradecanoyl-CoA <-> H2O + Trans-Tetradec-2-enoyl-CoA  (cytosol)
   Genes: WP_087072572.1 or WP_087074482.1 or WP_087074494.1 or WP_087075864.1

12. Acyl-CoA dehydrogenase (octadecanoyl-CoA)
   FAD + Stearoyl-CoA (n-C18:0CoA) <-> FADH2 + Trans-Octadec-2-enoyl-CoA  (cytosol)
   Genes: WP_087075928.1

13. 3-cis-2-trans-enoyl-CoA isomerase, EC 5.3.3.8
   Octadecenoyl-CoA (n-C18:1CoA) <-> Trans-Octadec-2-enoyl-CoA  (cytosol)
   Genes: WP_087072572.1 or WP_087074494.1 or WP_087075864.1

14. 3-hydroxyacyl-CoA dehydratase (3-hydroxyoctadecanoyl-CoA), EC 4.2.1.134
   (S)-3-Hydroxyoctadecanoyl-CoA <-> H2O + Trans-Octadec-2-enoyl-CoA  (cytosol)
   Genes: WP_087072572.1 or WP_087074494.1 or WP_087075864.1

15. 3-cis-2-trans-enoyl-CoA isomerase, EC 5.3.3.8
   Hexadecenoyl-CoA (n-C16:1CoA) <-> Trans-Hexadec-2-enoyl-CoA  (cytosol)
   Genes: WP_087072572.1 or WP_087074494.1 or WP_087075864.1

16. Acyl-CoA dehydrogenase (hexadecanoyl-CoA), EC 1.3.99.3
   FAD + Palmitoyl-CoA (n-C16:0CoA) <-> FADH2 + Trans-Hexadec-2-enoyl-CoA  (cytosol)
   Genes: WP_087075928.1

17. 3-hydroxyacyl-CoA dehydratase (3-hydroxyhexadecanoyl-CoA), EC 4.2.1.74
   (S)-3-Hydroxyhexadecanoyl-CoA <-> H2O + Trans-Hexadec-2-enoyl-CoA  (cytosol)
   Genes: WP_087072572.1 or WP_087074482.1 or WP_087074494.1 or WP_087075864.1

18. Acetyl-CoA C-acetyltransferase, EC 2.3.1.9
   2 Acetyl-CoA <-> Acetoacetyl-CoA + CoA  (cytosol)
   Genes: WP_087073159.1 or WP_087074484.1 or WP_087075862.1 or WP_087076920.1

19. 3-hydroxyacyl-CoA dehydrogenase (acetoacetyl-CoA), EC 1.1.1.35
   Acetoacetyl-CoA + H+ + NADH <-> (S)-3-Hydroxybutanoyl-CoA + NAD+  (cytosol)
   Genes: WP_087074480.1 or WP_087075864.1

20. 3-hydroxyacyl-CoA dehydrogenase (acetoacetyl-CoA), EC 1.1.1.35
   (S)-3-Hydroxybutanoyl-CoA + NAD+ -> Acetoacetyl-CoA + H+ + NADH  (cytosol)
   Genes: WP_087072877.1 or WP_087075864.1

21. 3-ketoacyl-CoA thiolase, EC 2.3.1.9
   Acetoacetyl-CoA + CoA -> 2 Acetyl-CoA  (cytosol)
   Genes: WP_087073159.1 or WP_087075862.1

22. Acetyl-CoA C-acyltransferase (butanoyl-CoA) (r), EC 2.3.1.9
   Acetyl-CoA + Butanoyl-CoA <-> 3-Oxohexanoyl-CoA + CoA  (cytosol)
   Genes: WP_087073159.1 or WP_087075862.1

23. 3-hydroxyacyl-CoA dehydrogenase (3-oxohexanoyl-CoA), EC 1.1.1.35
   3-Oxohexanoyl-CoA + H+ + NADH <-> (S)-3-Hydroxyhexanoyl-CoA + NAD+  (cytosol)
   Genes: WP_087074480.1 or WP_087075864.1

24. 3-hydroxyacyl-CoA dehydrogenase (3-oxohexanoyl-CoA), EC 1.1.1.35
   (S)-3-Hydroxyhexanoyl-CoA + NAD+ -> 3-Oxohexanoyl-CoA + H+ + NADH  (cytosol)
   Genes: WP_087072877.1 or WP_087075864.1

25. Acetyl-CoA C-acyltransferase (hexanoyl-CoA) (r), EC 2.3.1.9
   Acetyl-CoA + Hexanoyl-CoA (n-C6:0CoA) <-> 3-Oxooctanoyl-CoA + CoA  (cytosol)
   Genes: WP_087073159.1 or WP_087075862.1

26. 3-hydroxyacyl-CoA dehydrogenase (3-oxooctanoyl-CoA), EC 1.1.1.35
   3-Oxooctanoyl-CoA + H+ + NADH <-> (S)-3-Hydroxyoctanoyl-CoA + NAD+  (cytosol)
   Genes: WP_087074480.1 or WP_087075864.1

27. 3-hydroxyacyl-CoA dehydrogenase (3-oxooctanoyl-CoA), EC 1.1.1.35
   (S)-3-Hydroxyoctanoyl-CoA + NAD+ -> 3-Oxooctanoyl-CoA + H+ + NADH  (cytosol)
   Genes: WP_087072877.1 or WP_087075864.1

28. Acetyl-CoA C-acyltransferase (octanoyl-CoA) (r), EC 2.3.1.9
   Acetyl-CoA + Octanoyl-CoA (n-C8:0CoA) <-> 3-Oxodecanoyl-CoA + CoA  (cytosol)
   Genes: WP_087073159.1 or WP_087075862.1

29. 3-hydroxyacyl-CoA dehydrogenase (3-oxodecanoyl-CoA), EC 1.1.1.35
   3-Oxodecanoyl-CoA + H+ + NADH <-> (S)-3-Hydroxydecanoyl-CoA + NAD+  (cytosol)
   Genes: WP_087074480.1 or WP_087075864.1

30. 3-hydroxyacyl-CoA dehydratase (3-hydroxydecanoyl-CoA), EC 4.2.1.74
   (S)-3-Hydroxydecanoyl-CoA <-> Trans-Dec-2-enoyl-CoA + H2O  (cytosol)
   Genes: WP_087072572.1 or WP_087074482.1 or WP_087074494.1 or WP_087075864.1

31. Acyl-CoA dehydrogenase (decanoyl-CoA), EC 1.3.99.3
   Decanoyl-CoA (n-C10:0CoA) + FAD <-> Trans-Dec-2-enoyl-CoA + FADH2  (cytosol)
   Genes: WP_087075928.1

32. 3-hydroxyacyl-CoA dehydrogenase (3-oxodecanoyl-CoA), EC 1.1.1.35
   (S)-3-Hydroxydecanoyl-CoA + NAD+ -> 3-Oxodecanoyl-CoA + H+ + NADH  (cytosol)
   Genes: WP_087072877.1 or WP_087075864.1

33. Acetyl-CoA C-acyltransferase (dodecanoyl-CoA) (r), EC 2.3.1.9
   Acetyl-CoA + Dodecanoyl-CoA (n-C12:0CoA) <-> 3-Oxotetradecanoyl-CoA + CoA  (cytosol)
   Genes: WP_087073159.1 or WP_087075862.1

34. 3-hydroxyacyl-CoA dehydrogenase (3-oxotetradecanoyl-CoA), EC 1.1.1.35
   3-Oxotetradecanoyl-CoA + H+ + NADH <-> (S)-3-Hydroxytetradecanoyl-CoA + NAD+  (cytosol)
   Genes: WP_087074480.1 or WP_087075864.1

35. 3-hydroxyacyl-CoA dehydrogenase (3-oxotetradecanoyl-CoA), EC 1.1.1.35
   (S)-3-Hydroxytetradecanoyl-CoA + NAD+ -> 3-Oxotetradecanoyl-CoA + H+ + NADH  (cytosol)
   Genes: WP_087072877.1 or WP_087075864.1

36. Acetyl-CoA C-acyltransferase (tetradecanoyl-CoA) (r), EC 2.3.1.9
   Acetyl-CoA + Tetradecanoyl-CoA (n-C14:0CoA) <-> 3-Oxohexadecanoyl-CoA + CoA  (cytosol)
   Genes: WP_087073159.1 or WP_087075862.1

37. 3-hydroxyacyl-CoA dehydrogenase (3-oxohexadecanoyl-CoA), EC 1.1.1.35
   3-Oxohexadecanoyl-CoA + H+ + NADH <-> (S)-3-Hydroxyhexadecanoyl-CoA + NAD+  (cytosol)
   Genes: WP_087074480.1 or WP_087075864.1

38. 3-hydroxyacyl-CoA dehydrogenase (3-oxohexadecanoyl-CoA), EC 1.1.1.35
   (S)-3-Hydroxyhexadecanoyl-CoA + NAD+ -> 3-Oxohexadecanoyl-CoA + H+ + NADH  (cytosol)
   Genes: WP_087072877.1 or WP_087075864.1

39. Acetyl-CoA acyltransferase (hexadecanoyl-CoA), (r)
   3-Oxooctadecanoyl-CoA + CoA <-> Acetyl-CoA + Palmitoyl-CoA (n-C16:0CoA)  (cytosol)
   Genes: WP_087073159.1 or WP_087075862.1

40. Acetyl-CoA carboxylase, EC 6.4.1.2
   Acetyl-CoA + ATP + Bicarbonate -> ADP + H+ + Malonyl-CoA + Phosphate  (cytosol)
   Genes: WP_087071708.1 and WP_087072330.1

41. Malonyl-CoA-ACP transacylase, EC 2.3.1.86
   Acyl carrier protein + Malonyl-CoA <-> CoA + Malonyl-[acyl-carrier protein]  (cytosol)
   Genes: WP_087075963.1

42. Fatty acid biosynthesis (n-C14:0)
   Acetoacetyl-ACP + 17 H+ + 5 Malonyl-[acyl-carrier protein] + 12 NADPH -> 5 Acyl carrier protein + 5 CO2 + 6 H2O + Myristoyl-ACP (n-C14:0ACP) + 12 NADP+  (cytosol)

43. Acetyl-CoA ACP transacylase, EC 2.3.1.86
   Acyl carrier protein + Acetyl-CoA <-> Acetyl-ACP + CoA  (cytosol)
   Genes: WP_087076021.1

44. Beta-ketoacyl-ACP synthase, EC 2.3.1.86
   Acetyl-ACP + H+ + Malonyl-[acyl-carrier protein] -> Acyl carrier protein + Acetoacetyl-ACP + CO2  (cytosol)
   Genes: WP_087075969.1 or (WP_087075969.1 and WP_087076021.1)

45. Beta-ketoacyl-ACP synthase (2), EC 2.3.1.180
   Acetyl-CoA + H+ + Malonyl-[acyl-carrier protein] -> Acetoacetyl-ACP + CO2 + CoA  (cytosol)
   Genes: WP_087075969.1 and WP_087076021.1

46. 3-hydroxy-myristoyl-ACP synthesis
   Dodecanoyl-ACP (n-C12:0ACP) + 2 H+ + Malonyl-[acyl-carrier protein] + NADPH -> (R)-3-Hydroxytetradecanoyl-[acyl-carrier protein] + Acyl carrier protein + CO2 + NADP+  (cytosol)
   Genes: (WP_087071724.1 and WP_087075969.1 and WP_087076021.1) or (WP_087072366.1 and WP_087075969.1 and WP_087076021.1) or (WP_087075607.1 and WP_087075969.1 and WP_087076021.1)

47. Malonyl-ACP decarboxylase, EC 4.1.1.87
   H+ + Malonyl-[acyl-carrier protein] -> Acetyl-ACP + CO2  (cytosol)
   Genes: WP_087075969.1

48. Acetyl-CoA C-acyltransferase (decanoyl-CoA) (r), EC 2.3.1.9
   3-Oxododecanoyl-CoA + CoA -> Acetyl-CoA + Decanoyl-CoA (n-C10:0CoA)  (cytosol)
   Genes: WP_087073159.1 or WP_087075862.1

49. 3-hydroxyacyl-CoA dehydrogenase (3-oxododecanoyl-CoA), EC 1.1.1.35
   3-Oxododecanoyl-CoA + H+ + NADH <-> (S)-3-Hydroxydodecanoyl-CoA + NAD+  (cytosol)
   Genes: WP_087074480.1 or WP_087075864.1

50. 3-hydroxyacyl-CoA dehydrogenase (3-oxododecanoyl-CoA), EC 1.1.1.35
   (S)-3-Hydroxydodecanoyl-CoA + NAD+ -> 3-Oxododecanoyl-CoA + H+ + NADH  (cytosol)
   Genes: WP_087072877.1 or WP_087075864.1

51. 3-hydroxyacyl-CoA dehydrogenase (3-oxooctadecanoyl-CoA), peroxisomal, EC 1.1.1.35
   3-Oxooctadecanoyl-CoA + H+ + NADH <-> (S)-3-Hydroxyoctadecanoyl-CoA + NAD+  (cytosol)
   Genes: WP_087074480.1 or WP_087075864.1

52. 3-hydroxyacyl-CoA dehydrogenase (3-oxooctadecanoyl-CoA), EC 1.1.1.35
   (S)-3-Hydroxyoctadecanoyl-CoA + NAD+ -> 3-Oxooctadecanoyl-CoA + H+ + NADH  (cytosol)
   Genes: WP_087075864.1

Subsystem: Membrane Lipid Metabolism